# Biosynthesis of enediyne antibiotics - Microbacterium protaetiae
KEGG pathway mprt01059
Organism: Microbacterium protaetiae (Prokaryotes > Bacteria > Actinomycetota > Microbacterium)
Projected from a reference pathway through KEGG orthologs, so not all of it need apply to this organism.
Class: Metabolism > Metabolism of terpenoids and polyketides

## Genes
  ET475_04075: epoxide hydrolase [K21159]
  ET475_07285: epoxide hydrolase [K21159]
